Clusters of the STRING functional association network
Organism: Oryzias latipes
Each line gives the genes, then the name.

thg1l, frmd4a, mdfic, LOC100301622, frmd4b, LOC101175652, nxn, LOC101173216, LOC101173457, bcl2l13, LOC101173156, ENSORLP00000034473, stum, ENSORLP00000038443, LOC101160109, ENSORLP00000039003, ENSORLP00000039785, ENSORLP00000041166, LOC101172914, ENSORLP00000043608 -> Mixed, incl. FERM domain-containing protein 4A/B, and Thioredoxin-like fold
thg1l, frmd4a, mdfic, LOC100301622, frmd4b, LOC101175652, nxn, LOC101173216, LOC101173457, bcl2l13, LOC101173156, stum, ENSORLP00000038443, LOC101160109, LOC101172914 -> Mixed, incl. FERM domain-containing protein 4A/B, and Thioredoxin-like fold
mdfic, LOC100301622, frmd4b, LOC101173216, LOC101173457 -> FERM domain-containing protein 4A/B, and Forkhead box protein P1/P2, forkhead domain
H2M4A3_ORYLA, c17hxorf38, LOC101166248, LOC101174372, LOC105354337, Spag9 -> JNK-interacting protein 3/4, and Methyl-CpG-binding domain protein 5/6
LOC101175652, nxn, bcl2l13, LOC101173156, stum, LOC101172914 -> Mixed, incl. Nucleoredoxin-like protein 2, and Bcl-2-like protein 13
ENSORLP00000034473, ENSORLP00000039003, ENSORLP00000039785, ENSORLP00000041166, ENSORLP00000043608 -> Mixed, incl. Chitin binding, and Defense response to bacterium
dlk2, LOC101157602, usp47, CLEC3A, LOC101161962, LOC101170511, pdcd2, H2MVK6_ORYLA, fam120b, nkain2, ENSORLP00000030946, mical2, LOC101170078, nr6a1, LOC101155181, nkain1, LOC101160226, ENSORLP00000043938, CSRNP3 -> Mixed, incl. Nuclear factor of activated T-cells 5, Rel homology domain, DNA-binding domain, and Na,K-Atpase Interacting protein
LOC101157602, usp47, CLEC3A, LOC101161962, LOC101170511, mical2, LOC101170078, nr6a1, ENSORLP00000043938, CSRNP3 -> Mixed, incl. Nuclear factor of activated T-cells 5, Rel homology domain, DNA-binding domain, and Cysteine/serine-rich nuclear protein family
LOC101157602, usp47, CLEC3A, LOC101170511, mical2 -> Mixed, incl. WD40-repeat domain binding, and Negative regulation of hormone biosynthetic process
dlk2, pdcd2, fam120b, nkain2, nkain1, LOC101160226 -> Mixed, incl. Na,K-Atpase Interacting protein, and Asteroid domain
H2L3B4_ORYLA, ELFN1, LOC101167567, Fam84b, dym, msantd1, LOC101156853, LOC101161836, Oc90, otop2, gal3st3, msc, Zbtb49, GPR26, LOC101174727, H2MA94_ORYLA, LOC101171553, H2MIQ2_ORYLA, NSG1, LOC101160521, LOC101154758, LOC101168957, nsg2, ENSORLP00000032434, lasp1, ENSORLP00000035396, DRD5, ENSORLP00000036351, LOC101175356, ENSORLP00000037589, LOC101160457, LOC105355957, LOC101171987-2, ajap1, c6h11orf24, tmem128, phlda3 -> Mostly uncharacterized, incl. Protein phosphatase inhibitor activity, and Protein LRATD1/ LRATD2
ELFN1, LOC101167567, Fam84b, msantd1, LOC101156853, LOC101161836, Oc90, gal3st3, GPR26, LOC101174727, H2MA94_ORYLA, LOC101171553, H2MIQ2_ORYLA, LOC101160521, LOC101154758, LOC101168957, nsg2, ENSORLP00000032434, lasp1, ENSORLP00000035396, LOC101160457, phlda3 -> Mixed, incl. Protein LRATD1/ LRATD2, and Protein phosphatase inhibitor activity
ELFN1, LOC101167567, Fam84b, msantd1, LOC101156853, LOC101161836, GPR26, LOC101174727, H2MA94_ORYLA, LOC101171553, LOC101154758, nsg2, LOC101160457, phlda3 -> Mixed, incl. Protein LRATD1/ LRATD2, and PHLDA family
LOC101167567, msantd1, GPR26, LOC101174727, phlda3 -> Mixed, incl. PHLDA family, and Tweety
ELFN1, Fam84b, H2MA94_ORYLA, LOC101171553, LOC101154758 -> Protein LRATD1/ LRATD2, and Protein phosphatase inhibitor activity
Oc90, LOC101168957, ENSORLP00000032434, lasp1, ENSORLP00000035396 -> Mixed, incl. Female mating behavior, and Lysophospholipase, catalytic domain
H2L3B4_ORYLA, dym, otop2, msc, Zbtb49, NSG1, DRD5, ENSORLP00000036351, LOC101175356, ENSORLP00000037589, LOC105355957, LOC101171987-2, ajap1, c6h11orf24, tmem128 -> Mixed, incl. High-temperature-induced dauer-formation protein, and Otopetrin
H2L3B4_ORYLA, msc, Zbtb49, ENSORLP00000036351, c6h11orf24 -> Embryonic digestive tract morphogenesis, and Transcription coactivator binding
dym, otop2, DRD5, LOC101175356, tmem128 -> High-temperature-induced dauer-formation protein, and Otopetrin
LOC101163121, LOC101161895, H2LPW3_ORYLA, CCNY, pithd1, LOC101175177, H2M9J5_ORYLA, H2MA19_ORYLA, LOC101160975, Phldb3, LOC101171046, ccny, kiaa1549lb, KLF7, LOC101171497, ENSORLP00000028440, LOC101165905, ENSORLP00000031626, plekhm3, LOC101158175, LOC101160968, MYT1L, LOC101163399, LOC101162927, LOC101161596 -> Mixed, incl. Cyclin Y, and Basal cortex
LOC101163121, LOC101161895, H2MA19_ORYLA, LOC101160975, kiaa1549lb, KLF7, LOC101171497, ENSORLP00000028440, plekhm3, LOC101160968, MYT1L, LOC101162927 -> Mixed, incl. UPF0606 protein KIAA1549, and This is a family of cysteine-rich proteins. Many members also carry a pleckstrin-homology domain,SM00233.
H2MA19_ORYLA, LOC101160975, kiaa1549lb, LOC101171497, ENSORLP00000028440, LOC101160968, LOC101162927 -> Mixed, incl. UPF0606 protein KIAA1549, and NRAGE signals death through JNK
LOC101163121, LOC101161895, KLF7, plekhm3, MYT1L -> Mixed, incl. This is a family of cysteine-rich proteins. Many members also carry a pleckstrin-homology domain,SM00233., and Myelin transcription factor 1
H2LPW3_ORYLA, Phldb3, LOC101165905, ENSORLP00000031626, LOC101163399 -> Basal cortex, and Gastrulation with mouth forming second
ifngr1, LOC101156324, LOC110016280, LOC101172742, LOC101169137, H2LFR3_ORYLA, tmem200c, LOC101156770, adgrg6, LOC101160108, il17d, khk, tprn, s1pr1, H2ML12_ORYLA, paqr8, il17rd, s1pr4, ralgapa1, LOC101157350, LOC101172220, LOC101172220-2, il-17a/f-1, LOC101165863, LOC101162250, Cd4, ENSORLP00000029364, ENSORLP00000029637, LOC101170625, LOC105356118, LOC101157237, LOC105355502, LOC101157971, LOC101167746, LOC101162633, il17c, il17rb, LOC101165913, INSM2, il22, LOC101168445, LOC101167518, il17rc, LOC101162646, il-17a/f-3, il17re, LOC105354202, LOC101174384, LOC101163753, LOC101156518, LOC101171468, ccdc172, il-17n, il-17a/f-2, LOC105356442 -> Mixed, incl. Interleukin-17, and Interleukin-17 receptor-like
ifngr1, LOC101156770, il17d, khk, paqr8, il17rd, ralgapa1, LOC101172220, LOC101172220-2, il-17a/f-1, Cd4, ENSORLP00000029364, LOC101170625, LOC101157971, LOC101162633, il17c, il17rb, INSM2, il22, LOC101168445, LOC101167518, il17rc, LOC101162646, il-17a/f-3, il17re, LOC105354202, LOC101174384, il-17n, il-17a/f-2 -> Mixed, incl. Interleukin-17, and Interleukin-17 receptor-like
LOC101156770, il17d, khk, paqr8, il17rd, ralgapa1, LOC101172220, LOC101172220-2, il-17a/f-1, Cd4, ENSORLP00000029364, LOC101157971, LOC101162633, il17c, il17rb, INSM2, LOC101167518, il17rc, LOC101162646, il-17a/f-3, il17re, LOC105354202, il-17n, il-17a/f-2 -> Mixed, incl. Interleukin-17, and Interleukin-17 receptor-like
il17d, il17rd, il-17a/f-1, il17rb, il17rc, LOC101162646, il-17a/f-3, il17re, LOC105354202, il-17a/f-2 -> Interleukin-17 receptor-like, and Interleukin-17, chordata
il-17a/f-1, il17rc, LOC101162646, il-17a/f-3, LOC105354202 -> Interleukin 17 receptor D, and Regulation of antimicrobial peptide production
LOC101156770, khk, paqr8, ralgapa1, LOC101172220, LOC101172220-2, LOC101157971, LOC101162633, INSM2, LOC101167518 -> Mixed, incl. Hepcidin, and CYFIP-related Rac1 interactor
khk, paqr8, ralgapa1, INSM2, LOC101167518 -> Mixed, incl. Response to fructose, and Insulinoma-associated protein 1/2
ifngr1, LOC101170625, il22, LOC101168445, LOC101174384 -> Mixed, incl. Interleukin-6/GCSF/MGF, and Protein of unknown function DUF5524
LOC101156324, LOC110016280, LOC101172742, LOC101169137, H2LFR3_ORYLA, tmem200c, adgrg6, LOC101160108, tprn, s1pr1, H2ML12_ORYLA, s1pr4, LOC101157350, LOC101165863, LOC101162250, ENSORLP00000029637, LOC105356118, LOC101157237, LOC105355502, LOC101167746, LOC101165913, LOC101163753, LOC101156518, LOC101171468, ccdc172, LOC105356442 -> Mostly uncharacterized, incl. Sphingosine 1-phosphate receptor, and Phostensin/Taperin
LOC101156324, LOC101169137, H2LFR3_ORYLA, tmem200c, LOC101160108, tprn, s1pr1, H2ML12_ORYLA, s1pr4, LOC101162250, ENSORLP00000029637, LOC105355502, LOC101167746, LOC101165913, LOC101163753, LOC101156518, LOC101171468, ccdc172, LOC105356442 -> Mostly uncharacterized, incl. Sphingosine 1-phosphate receptor, and Phostensin/Taperin
LOC101156324, LOC101160108, tprn, LOC101162250, LOC105355502, LOC101165913, LOC101156518, LOC101171468, ccdc172, LOC105356442 -> Mixed, incl. Phostensin/Taperin, and Protein NO VEIN, C-terminal
LOC101156324, LOC101160108, tprn, LOC101162250, LOC105355502 -> Mixed, incl. Phostensin/Taperin, and Protein NO VEIN, C-terminal
LOC101169137, H2LFR3_ORYLA, tmem200c, H2ML12_ORYLA, LOC101167746, LOC101163753 -> Mixed, incl. Uncharacterised conserved protein (DUF2371), and alpha-(1->3)-fucosyltransferase activity
LOC110016280, LOC101172742, adgrg6, LOC101157350, LOC105356118, LOC101157237 -> Mixed, incl. Clock-interacting pacemaker, and Paralemmin
H2L8H5_ORYLA, LOC101168117, ccdc50, LOC101168355, LOC101161839, LOC101157919, LOC101159715, LOC101167150, LOC105354617, erfl, LOC101173757, LOC101160220, zbtb11, LOC101161203, LOC101173844, LOC101167680, LOC101160639, LOC105356039, si:dkey-27i16.2, LOC101164213, LOC101168526, ENSORLP00000033751, LOC101157940, LOC101162969, LOC101166220, LOC105357721, LOC101168094, c22h14orf180, LOC105354885, ZNF654, perm1, LOC105353597, LOC101168043, LOC105357244, ENSORLP00000041104, LOC101166591, LOC101166882, LOC105353977, ENSORLP00000042985, LOC101155537, ENSORLP00000044469, LOC144995377 -> Mostly uncharacterized, incl. TERF1-interacting nuclear factor 2 N-terminus, and DNA binding domain with preference for A/T rich regions
H2L8H5_ORYLA, ccdc50, LOC101168355, LOC101167150, LOC105354617, LOC101173757, LOC101161203, LOC101167680, LOC105356039, si:dkey-27i16.2, LOC101164213, LOC101168526, ENSORLP00000033751, LOC101162969, LOC105357721, LOC101168094, LOC105354885, perm1, LOC105353597, LOC105357244, ENSORLP00000041104, LOC101166591, LOC101166882, ENSORLP00000042985, LOC101155537, ENSORLP00000044469, LOC144995377 -> Mostly uncharacterized, incl. TERF1-interacting nuclear factor 2 N-terminus, and GDSL lipase/esterase
